mmsyn_V5_bmb_sw_exnh3_09 (SystemsBioinformatics/ecmtool): Cofactor and Prosthetic Group Biosynthesis
Organism: synthetic bacterium JCVI-Syn3A
4 reactions and 3 genes.
The model file names no subsystems; reactions are grouped by the subsystem or pathway that their identifiers have in BiGG, VMH, KEGG or MetaCyc, so a group may be only a fragment of its pathway.

1. Glutamyl-tRNA synthetase, EC 6.1.1, 6.1.1.17, 6.1.1.24
   ATP + L-Glutamate + tRNA(Glu) => AMP + L-Glutamyl-tRNA(Glu) + Diphosphate  (cytosol)
   Genes: MMSYN1_0126

2. NAD kinase, EC 2.7.1.23
   ATP + NAD+ => ADP + H+ + NADP+  (cytosol)
   Genes: MMSYN1_0259

3. Riboflavin kinase, EC 2.7.1.26
   ATP + Riboflavin => ADP + FMN + H+  (cytosol)
   Genes: MMSYN1_0291

4. FMN adenylyltransferase, EC 2.7.7.2
   ATP + FMN + H+ => FAD + Diphosphate  (cytosol)
   Genes: MMSYN1_0291

Genes: MMSYN1_0126, MMSYN1_0259, MMSYN1_0291